Tyrosine, Tryptophan, and Phenylalanine Metabolism in Treponema berlinense ATCC BAA 909
Subsystem of EMBL GEMs Treponema berlinense ATCC BAA 909, a genome-scale metabolic model of Treponema berlinense ATCC BAA 909. It holds 20 reactions and 18 genes.
The model file names no subsystems; reactions are grouped by the subsystem or pathway that their identifiers have in BiGG, VMH, KEGG or MetaCyc, so a group may be only a fragment of its pathway.

1. 3-deoxy-D-arabino-heptulosonate 7-phosphate synthetase (DDPA), EC 2.5.1.54
   D-Erythrose 4-phosphate + H2O + Phosphoenolpyruvate -> 2-Dehydro-3-deoxy-D-arabino-heptonate 7-phosphate + Phosphate  (cytosol)
   Genes: aroF [WP_078929926_1] or B5D47_RS09880 [WP_078931682_1]

2. 3-dehydroquinate synthase (DHQS), EC 4.2.3.4
   2-Dehydro-3-deoxy-D-arabino-heptonate 7-phosphate -> 3-Dehydroquinate + Phosphate  (cytosol)
   Genes: B5D47_RS06915 [WP_078931110_1]

3. 3-dehydroquinate dehydratase, irreversible (DHQTi), EC 4.2.1.10
   3-Dehydroquinate -> 3-Dehydroshikimate + H2O  (cytosol)

4. Shikimate dehydrogenase (SHK3Dr), EC 1.1.1.282
   3-Dehydroshikimate + H+ + Nicotinamide adenine dinucleotide phosphate - reduced <-> Nicotinamide adenine dinucleotide phosphate + Shikimate  (cytosol)
   Genes: B5D47_RS06130 [WP_078930958_1]

5. Shikimate kinase (SHKK), EC 2.7.1.71
   ATP + Shikimate -> ADP + H+ + Shikimate 5-phosphate  (cytosol)
   Genes: WP_078931023.1

6. 3-phosphoshikimate 1-carboxyvinyltransferase (PSCVT), EC 2.5.1.19
   Phosphoenolpyruvate + Shikimate 5-phosphate <-> 5-O-(1-Carboxyvinyl)-3-phosphoshikimate + Phosphate  (cytosol)
   Genes: aroA [WP_078931745_1]

7. Chorismate synthase (CHORS), EC 4.2.3.5
   5-O-(1-Carboxyvinyl)-3-phosphoshikimate -> Chorismate + Phosphate  (cytosol)
   Genes: aroC [WP_078930179_1]

8. Anthranilate synthase (ANS), EC 4.1.3.27
   Chorismate + L-Glutamine -> Anthranilate + L-Glutamate + H+ + Pyruvate  (cytosol)
   Genes: WP_078931815.1 or B5D47_RS10585 [WP_078931816_1]

9. Anthranilate phosphoribosyltransferase (ANPRT), EC 2.4.2.18
   Anthranilate + 5-Phospho-alpha-D-ribose 1-diphosphate -> Diphosphate + N-(5-Phospho-D-ribosyl)anthranilate  (cytosol)
   Genes: B5D47_RS10585 [WP_078931816_1]

10. Phosphoribosylanthranilate isomerase (irreversible) (PRAIi), EC 5.3.1.24
   N-(5-Phospho-D-ribosyl)anthranilate -> 1-(2-Carboxyphenylamino)-1-deoxy-D-ribulose 5-phosphate  (cytosol)
   Genes: WP_078931815.1

11. Indole-3-glycerol-phosphate synthase (IGPS), EC 4.1.1.48
   1-(2-Carboxyphenylamino)-1-deoxy-D-ribulose 5-phosphate + H+ -> C'-(3-Indolyl)-glycerol 3-phosphate + CO2 + H2O  (cytosol)
   Genes: WP_078931815.1

12. Tryptophan synthase (indoleglycerol phosphate) (TRPS1), EC 4.2.1.20
   C'-(3-Indolyl)-glycerol 3-phosphate + L-Serine -> Glyceraldehyde 3-phosphate + H2O + L-Tryptophan  (cytosol)
   Genes: trpB [WP_078930780_1] or (WP_078930779.1 and trpB [WP_078930780_1])

13. Tryptophan synthase (indoleglycerol phosphate) (TRPS3), EC 4.2.1.20
   C'-(3-Indolyl)-glycerol 3-phosphate -> Glyceraldehyde 3-phosphate + Indole  (cytosol)
   Genes: WP_078930779.1

14. Tryptophan synthase (indole) (TRPS2), EC 4.2.1.20
   Indole + L-Serine -> H2O + L-Tryptophan  (cytosol)
   Genes: trpB [WP_078930780_1]

15. Phenylalanine transaminase (PHETA1), EC 2.6.1.9
   2-Oxoglutarate + L-Phenylalanine <-> L-Glutamate + Phenylpyruvate  (cytosol)
   Genes: B5D47_RS01280 [WP_078930009_1] or hisH [WP_078930671_1] or B5D47_RS05305 [WP_078930802_1] or B5D47_RS07665 [WP_078931244_1] or B5D47_RS09850 [WP_078931677_1]

16. Tyrosine transaminase (TYRTA), EC 2.6.1.1, 2.6.1.5, 2.6.1.57
   2-Oxoglutarate + L-Tyrosine <-> 3-(4-Hydroxyphenyl)pyruvate + L-Glutamate  (cytosol)
   Genes: B5D47_RS01280 [WP_078930009_1] or hisH [WP_078930671_1] or B5D47_RS05305 [WP_078930802_1] or B5D47_RS07665 [WP_078931244_1] or B5D47_RS09850 [WP_078931677_1]

17. Chorismate mutase (CHORM), EC 5.4.99.5
   Chorismate -> Prephenate  (cytosol)
   Genes: aroF [WP_078929926_1] or aroH [WP_078930103_1]

18. Prephenate dehydrogenase (PPND), EC 1.3.1.12
   Nicotinamide adenine dinucleotide + Prephenate -> 3-(4-Hydroxyphenyl)pyruvate + CO2 + Nicotinamide adenine dinucleotide - reduced  (cytosol)
   Genes: B5D47_RS02650 [WP_078930276_1]

19. Prephenate dehydratase (PPNDH), EC 4.2.1.91
   H+ + Prephenate -> CO2 + H2O + Phenylpyruvate  (cytosol)

20. Indole 3 pyruvate decarboxylase (INDPYRD), EC 4.1.1.74
   H+ + Indolepyruvate <-> CO2 + Indole 3 acetaldehyde  (cytosol)